Clusters of the STRING functional association network
Organism: Oryctolagus cuniculus

Proton-transporting ATP synthase complex assembly: ATPAF1, LOC100353151, PTPMT1, U3KNQ1_RABIT, LY96
Mostly uncharacterized, incl. Mitoguardin, and Gonadal family: ATP23, PTER, LIMD2, C22orf39, DENND4B, MIGA2, CMC1, FAM189A2, MIGA1, LYRM9, G1TMG6_RABIT, G1TNZ3_RABIT, TMEM160, BTNL9, DGCR6L, C9H18orf32, NEXN, CCDC179, TMEM256, OCIAD1, ENSOCUP00000032991, PIGBOS1, HIGD2A, PGPEP1
Mostly uncharacterized, incl. Gonadal family, and Pyroglutamyl peptidase: ATP23, PTER, LIMD2, C22orf39, DENND4B, CMC1, FAM189A2, LYRM9, TMEM160, BTNL9, DGCR6L, C9H18orf32, CCDC179, TMEM256, OCIAD1, PIGBOS1, HIGD2A, PGPEP1
Mostly uncharacterized, incl. Gonadal family, and Pyroglutamyl peptidase: ATP23, C22orf39, CMC1, FAM189A2, LYRM9, BTNL9, DGCR6L, C9H18orf32, TMEM256, OCIAD1, PIGBOS1, HIGD2A, PGPEP1
Mixed, incl. tRNA (uracil-2-O-)-methyltransferase activity, and Cytochrome c oxidase biogenesis protein Cmc1-like: ATP23, CMC1, LYRM9, TMEM256, PIGBOS1, HIGD2A
Mixed, incl. Gonadal family, and Pyroglutamyl peptidase: C22orf39, FAM189A2, BTNL9, DGCR6L, PGPEP1
Mixed, incl. Transmembrane protein 160, and MABP domain: PTER, LIMD2, DENND4B, TMEM160, CCDC179
Mitoguardin, and S-adenosyl-L-methionine transport: MIGA2, MIGA1, G1TNZ3_RABIT, NEXN, ENSOCUP00000032991
Cross-presentation of soluble exogenous antigens (endosomes): PSMA1, PSMB8, UBLCP1, PSMB3, PSME2, KIAA2012, PSMD9, PSMC5, PSMD4, PSMD5, PSMC1, PSMB10, PSMD2, PSMD11, PSMD7, PSMA8, PSMB7, PSMC2, PSMA3, PSMD10, PSMB6, PSMA2, PSMC6, PSMB5, PSMB11, PSMB2, PSMA4, PSMA5, PSMD12, PSMB4, UCHL5, PSMC3, LOC103349620, PSMD6, PSMD8, G1U3M8_RABIT, PSME1, U3KN18_RABIT, PSME4, PSMD3, ENSOCUP00000029087, ENSOCUP00000030327, UBFD1, PSMD13, ENSOCUP00000032553, PSMC4, ENSOCUP00000034957, PSMB1, PSMB9, ENSOCUP00000039348, PSMD1, ENSOCUP00000044133, PSMD14, PSMA6, LOC108178368, USP14
Cross-presentation of soluble exogenous antigens (endosomes): PSMA1, PSMB8, UBLCP1, PSMB3, PSME2, KIAA2012, PSMD9, PSMC5, PSMD4, PSMD5, PSMC1, PSMB10, PSMD2, PSMD11, PSMD7, PSMA8, PSMB7, PSMC2, PSMA3, PSMB6, PSMA2, PSMC6, PSMB5, PSMB11, PSMB2, PSMA4, PSMA5, PSMD12, PSMB4, UCHL5, PSMC3, PSMD6, PSMD8, PSME1, U3KN18_RABIT, PSMD3, ENSOCUP00000029087, ENSOCUP00000030327, PSMD13, ENSOCUP00000032553, PSMC4, ENSOCUP00000034957, PSMB1, PSMB9, ENSOCUP00000039348, PSMD1, ENSOCUP00000044133, PSMD14, PSMA6, LOC108178368, USP14
Regulation of ornithine decarboxylase (ODC): PSMA1, PSMB8, UBLCP1, PSMB3, PSME2, PSMC5, PSMD4, PSMC1, PSMB10, PSMD2, PSMD11, PSMD7, PSMA8, PSMB7, PSMC2, PSMA3, PSMB6, PSMA2, PSMC6, PSMB5, PSMB2, PSMA4, PSMA5, PSMD12, PSMB4, UCHL5, PSMC3, PSMD6, PSMD8, PSME1, U3KN18_RABIT, PSMD3, ENSOCUP00000029087, ENSOCUP00000030327, PSMD13, ENSOCUP00000032553, PSMC4, ENSOCUP00000034957, PSMB1, PSMB9, ENSOCUP00000039348, PSMD1, ENSOCUP00000044133, PSMD14, PSMA6, USP14
Proteasome, and Cytosolic proteasome complex: PSMA1, UBLCP1, PSMB3, PSMC5, PSMD4, PSMC1, PSMD2, PSMD11, PSMD7, PSMA8, PSMB7, PSMC2, PSMA3, PSMB6, PSMA2, PSMC6, PSMB5, PSMB2, PSMA4, PSMA5, PSMD12, UCHL5, PSMC3, PSMD6, PSMD8, U3KN18_RABIT, PSMD3, ENSOCUP00000029087, ENSOCUP00000030327, PSMD13, ENSOCUP00000032553, PSMC4, PSMB1, PSMD1, PSMD14, PSMA6, USP14
Proteasome: PSMA1, PSMB3, PSMD4, PSMC1, PSMD2, PSMD11, PSMD7, PSMA8, PSMB7, PSMC2, PSMA3, PSMB6, PSMA2, PSMC6, PSMB5, PSMB2, PSMA4, PSMA5, PSMD12, PSMC3, PSMD6, PSMD8, PSMD3, PSMD13, PSMC4, PSMB1, PSMD1, PSMD14, PSMA6, USP14
Proteasome regulatory particle: PSMD2, PSMD11, PSMD7, PSMC2, PSMC6, PSMA4, PSMD12, PSMC3, PSMD6, PSMD8, PSMD3, PSMD13, PSMD1, PSMD14, USP14
Proteasome regulatory particle: PSMD11, PSMD7, PSMA4, PSMD12, PSMD6, PSMD8, PSMD14
26S proteasome regulatory subunit P45-like, and Proteasome storage granule: PSMD2, PSMC2, PSMC3, PSMD13, USP14
Proteasome, subunit alpha/beta: PSMA1, PSMB3, PSMA8, PSMB7, PSMA3, PSMB6, PSMA2, PSMB5, PSMB2, PSMA5, PSMB1, PSMA6
Proteasome, subunit alpha/beta: PSMA1, PSMB3, PSMA8, PSMB7, PSMB6, PSMB1, PSMA6
Spermatoproteasome complex, and Proteasome activator PA28: PSMB8, PSME2, PSMB10, PSMB4, PSME1, PSMB9
Mixed, incl. Nuclear Factor Erythroid-derived 2-like, and Transcription factor Maf family: KLHL4, NFE2L3, MAFF, NFE2, MAFB, G1U454_RABIT, NFE2L2, KLHL17, CUL3, KEAP1, NFE2L1
Basic leucine zipper domain, Maf-type, and Polar microtubule: MAFF, NFE2, NFE2L2, CUL3, KEAP1
Mixed, incl. Regulation of endosome organization, and Polyamine transport: VPS13C, PLA2G6, SNCAIP, PARK2, SYNJ1, UCHL1, SNCA, ATP13A2
Mixed, incl. ERAD pathway, and Josephin domain DUBs: UBXN4, SPATA5, UBQLN1, UBE4A, DERL2, MARCHF6, LNP1, VCP, UBXN2A, DERL1, SPATA5L1, SEL1L, UBXN7, NSFL1C, INSIG1, YOD1, VCPIP1, IQCA1L, NGLY1, AUP1, PLAA, DELE1, UBE4B, SEL1L3, UBXN1, RNF139, G1TFL0_RABIT, G1TGJ7_RABIT, SEL1L2, SYVN1, G1TQW1_RABIT, UFD1, OS9, DERL3, ERLEC1, MAGED1, NPLOC4, UBXN2B, UBE2G2, ENSOCUP00000034343, ENSOCUP00000036535, LRP2BP, UBXN8, ENSOCUP00000038045, ENSOCUP00000040990, SVIP, FAF1, KATNAL2, AMFR, RAD23B, FAF2, RNF145
Mixed, incl. UBX domain, and Josephin domain DUBs: UBXN4, UBQLN1, UBE4A, VCP, UBXN2A, SPATA5L1, UBXN7, NSFL1C, YOD1, VCPIP1, IQCA1L, NGLY1, PLAA, UBE4B, UBXN1, G1TFL0_RABIT, G1TGJ7_RABIT, G1TQW1_RABIT, UFD1, NPLOC4, UBXN2B, ENSOCUP00000034343, ENSOCUP00000036535, UBXN8, ENSOCUP00000038045, ENSOCUP00000040990, SVIP, FAF1, KATNAL2, RAD23B
Mixed, incl. UBX domain, and VCP-NPL4-UFD1 AAA ATPase complex: UBXN4, VCP, UBXN2A, SPATA5L1, UBXN7, NSFL1C, YOD1, VCPIP1, PLAA, UBE4B, UBXN1, G1TFL0_RABIT, G1TQW1_RABIT, UFD1, NPLOC4, UBXN2B, ENSOCUP00000034343, UBXN8, SVIP, FAF1
VCP-NPL4-UFD1 AAA ATPase complex, and Negative regulation of protein localization to centrosome: VCP, SPATA5L1, UBXN7, NSFL1C, YOD1, PLAA, UFD1, NPLOC4, UBXN2B, ENSOCUP00000034343, FAF1
VCP-NPL4-UFD1 AAA ATPase complex: VCP, NSFL1C, UFD1, NPLOC4, FAF1
UBX domain: UBXN4, UBXN2A, UBXN1, UBXN8, SVIP
XPC-binding domain, and PUB domain: UBQLN1, NGLY1, ENSOCUP00000038045, KATNAL2, RAD23B
Mixed, incl. Negative regulation of protein exit from endoplasmic reticulum, and Sel1-like repeats.: SPATA5, DERL2, MARCHF6, LNP1, DERL1, SEL1L, INSIG1, AUP1, DELE1, SEL1L3, RNF139, SEL1L2, SYVN1, OS9, DERL3, ERLEC1, MAGED1, UBE2G2, LRP2BP, AMFR, FAF2, RNF145
Negative regulation of protein exit from endoplasmic reticulum, and Derlin-1 retrotranslocation complex: SPATA5, DERL2, MARCHF6, DERL1, SEL1L, INSIG1, AUP1, SEL1L3, RNF139, SEL1L2, SYVN1, OS9, DERL3, ERLEC1, UBE2G2, AMFR, RNF145
Mixed, incl. Derlin, and Sel1-like repeats.: SPATA5, DERL2, DERL1, SEL1L, SEL1L3, RNF139, SEL1L2, SYVN1, OS9, DERL3, ERLEC1
Derlin, and Hrd1p ubiquitin ligase ERAD-L complex: DERL2, DERL1, SEL1L, SYVN1, OS9, DERL3
Ubiquitin-conjugating enzyme E2, and Ubiquitin domain: UBE2U, UBB, G1SHT8_RABIT, UBE2L3, G1SIQ0_RABIT, UBE2J1, UBE2K, LOC100344152, MYLIP, UBA1, UBE2W, LOC103345930, ARIH1, LOC100343655, RNF168, UBA6, G1T7C8_RABIT, UBE2B-2, UBE2V1, G1TJ17_RABIT, G1TJY5_RABIT, G1TM28_RABIT, G1TM76_RABIT, RNF40, CDC34, UBE2L6, UBE2G1, G1TZ16_RABIT, G1TZG8_RABIT, UBOX5, ZNRF1, G1U317_RABIT, RNF20, UBE2R2, G1U6C6_RABIT, UBD, UBA7, UBE2D2, UBE2Z, ENSOCUP00000030467, UBE2B, UBE2D1, UBE2Q2, WAC, LOC100343047, RNF8, ENSOCUP00000037423, ENSOCUP00000038446, UBE2D3, ENSOCUP00000039527, LOC100345190, UBE2H, UBE2Q1, UBE3C, ENSOCUP00000044175, ENSOCUP00000045498, LOC100339349, ENSOCUP00000046728, ENSOCUP00000047714, ENSOCUP00000049978
Ubiquitin-conjugating enzyme E2, and Ubiquitin domain: UBE2U, UBB, G1SHT8_RABIT, UBE2L3, UBE2J1, UBE2K, LOC100344152, UBA1, UBE2W, LOC103345930, ARIH1, LOC100343655, RNF168, UBA6, G1T7C8_RABIT, UBE2V1, G1TJ17_RABIT, G1TJY5_RABIT, G1TM28_RABIT, G1TM76_RABIT, CDC34, UBE2L6, UBE2G1, G1TZ16_RABIT, G1TZG8_RABIT, UBOX5, ZNRF1, G1U317_RABIT, UBE2R2, G1U6C6_RABIT, UBD, UBA7, UBE2D2, UBE2Z, ENSOCUP00000030467, UBE2D1, UBE2Q2, LOC100343047, RNF8, ENSOCUP00000038446, UBE2D3, ENSOCUP00000039527, LOC100345190, UBE2H, UBE2Q1, UBE3C, ENSOCUP00000044175, LOC100339349, ENSOCUP00000046728, ENSOCUP00000047714, ENSOCUP00000049978
Synthesis of active ubiquitin: roles of E1 and E2 enzymes, and Ubiquitin conjugating enzyme complex: UBE2U, UBB, G1SHT8_RABIT, UBE2L3, UBE2J1, UBE2K, LOC100344152, UBA1, UBE2W, LOC103345930, ARIH1, UBA6, G1T7C8_RABIT, UBE2V1, G1TJY5_RABIT, CDC34, UBE2L6, UBE2G1, UBOX5, UBE2R2, UBD, UBA7, UBE2D2, UBE2Z, ENSOCUP00000030467, UBE2D1, UBE2Q2, LOC100343047, ENSOCUP00000038446, UBE2D3, ENSOCUP00000039527, LOC100345190, UBE2H, UBE2Q1, UBE3C, ENSOCUP00000044175, ENSOCUP00000046728, ENSOCUP00000047714, ENSOCUP00000049978
Synthesis of active ubiquitin: roles of E1 and E2 enzymes, and ISG15-protein conjugation: UBB, G1SHT8_RABIT, UBE2L3, UBE2J1, UBE2K, LOC100344152, UBA1, UBE2W, ARIH1, UBA6, G1T7C8_RABIT, UBE2V1, G1TJY5_RABIT, CDC34, UBE2L6, UBE2G1, UBE2R2, UBD, UBA7, UBE2D2, UBE2Z, ENSOCUP00000030467, UBE2D1, UBE2Q2, LOC100343047, ENSOCUP00000038446, UBE2D3, ENSOCUP00000039527, LOC100345190, UBE2H, UBE2Q1, UBE3C, ENSOCUP00000047714, ENSOCUP00000049978
Synthesis of active ubiquitin: roles of E1 and E2 enzymes, and ISG15-protein conjugation: UBB, UBE2L3, UBE2J1, UBE2K, LOC100344152, UBA1, UBE2W, ARIH1, UBA6, G1T7C8_RABIT, UBE2V1, CDC34, UBE2L6, UBE2G1, UBE2R2, UBD, UBA7, UBE2Z, ENSOCUP00000030467, UBE2Q2, LOC100343047, ENSOCUP00000038446, LOC100345190, UBE2H, UBE2Q1, ENSOCUP00000047714
Synthesis of active ubiquitin: roles of E1 and E2 enzymes, and ISG15-protein conjugation: UBB, UBE2L3, UBE2K, UBA1, ARIH1, UBA6, UBE2V1, CDC34, UBE2L6, UBE2G1, UBE2R2, UBD, UBA7, ENSOCUP00000030467, LOC100343047, ENSOCUP00000038446, LOC100345190, ENSOCUP00000047714
PTK6 Regulates RTKs and Their Effectors AKT1 and DOK1, and Ubiquitin-activating enzyme E1: UBB, UBE2K, UBA1, UBE2V1, UBE2G1, UBA7, ENSOCUP00000030467, LOC100343047, ENSOCUP00000038446, ENSOCUP00000047714
